Glycerol degradation via glycerol kinase pathway in Mycolicibacterium grossiae

Class: Polyol metabolism. Proteins placed by automatic annotation (unreviewed entries).

Sub-pathway: sn-glycerol 3-phosphate from glycerol
Step 1 of 1: glycerol kinase (EC 2.7.1.30). Genes: glpK (BEL07_12180, A0A1E8Q5H8)
  glycerol + ATP = sn-glycerol 3-phosphate + ADP + H(+) [RHEA:21644]
